Glycogen biosynthesis in Seriola lalandi dorsalis

Class: Glycan biosynthesis. Proteins placed by automatic annotation (unreviewed entries).

Member: glycogen(starch) synthase (EC 2.4.1.11). Genes: ENSSLDG00000006575.1 (A0A3B4WWK6), ENSSLDG00000013980.1 (A0A3B4XMS4)
  [(1->4)-alpha-D-glucosyl](n) + UDP-alpha-D-glucose = [(1->4)-alpha-D-glucosyl](n+1) + UDP + H(+) [RHEA:18549]
Member: UTP--glucose-1-phosphate uridylyltransferase (EC 2.7.7.9). Genes: ENSSLDG00000017597.1 (A0A3B4XZW2), ENSSLDG00000020951.1 (A0A3B4Y842)
  alpha-D-glucose 1-phosphate + UTP + H(+) = UDP-alpha-D-glucose + diphosphate [RHEA:19889]
